Protein modification > phosphorylation > TKL protein kinase superfamily > RLCK-VIII receptor-like protein kinase families
Ananas comosus, MapMan bin assignment (PLAZA 5.0)

Identifier: 18.4.1.38
Parent bin: Protein modification > phosphorylation > TKL protein kinase superfamily
Child terms with annotated genes: Protein modification > phosphorylation > TKL protein kinase superfamily > RLCK-VIII receptor-like protein kinase families > receptor-like protein kinase (RLCK-VIII) (8); Protein modification > phosphorylation > TKL protein kinase superfamily > RLCK-VIII receptor-like protein kinase families > receptor-like protein kinase (RLCK-VIII-sis) (1)

Protein modification > phosphorylation > TKL protein kinase superfamily > RLCK-VIII receptor-like protein kinase families > receptor-like protein kinase (RLCK-VIII) (8):
- Aco000697
- Aco004693
- Aco008069
- Aco011412
- Aco014789
- Aco021993
- LOC109721822 (probable protein kinase At2g41970)
- LOC109725661 (probable protein kinase At2g41970)

Protein modification > phosphorylation > TKL protein kinase superfamily > RLCK-VIII receptor-like protein kinase families > receptor-like protein kinase (RLCK-VIII-sis) (1):
LOC109729003
